Virion - Hepatitis viruses - Pantherophis guttatus (corn snake)
KEGG pathway pgut03272
Organism: Pantherophis guttatus (corn snake) (Eukaryotes > Animals > Reptiles > Squamata)
Genes are placed on KEGG's reference pathway by orthology. The organism may not use every step.
Class: Genetic Information Processing > Information processing in viruses

Genes
* DPP4 (117670818): dipeptidyl peptidase 4 [K01278; EC 3.4.14.5]
* EGFR (117664986): epidermal growth factor receptor isoform X1 [K04361; EC 2.7.10.1]
* 117654609: claudin-22-like [K06087]
* CLDN12 (117655305): claudin-12 [K06087]
* 117656721: claudin-17-like [K06087]
* 117656819: claudin-8-like [K06087]
* CLDN14 (117657319): claudin-14 [K06087]
* CLDN7 (117658685): claudin-7 [K06087]
* 117659115: claudin-34-like [K06087]
* 117659758: claudin-16-like [K06087]
* CLDN19 (117660422): claudin-19 [K06087]
* CLDN23 (117661735): claudin-23 [K06087]
* CLDN10 (117665534): claudin-10 isoform X1 [K06087]
* 117667563: claudin-3-like [K06087]
* CLDN4 (117667564): claudin-4 [K06087]
* 117667566: claudin-4-like [K06087]
* 117669179: claudin-9-like [K06087]
* 117669180: claudin-4-like [K06087]
* CLDN16 (117669817): claudin-16 [K06087]
* CLDN1 (117669823): claudin-1 [K06087]
* CLDN25 (117670231): putative claudin-25 [K06087]
* 117675987: claudin-4-like [K06087]
* CLDN5 (117676372): claudin-5 [K06087]
* CLDN11 (117678196): claudin-11 [K06087]
* 117678566: claudin-15-like [K06087]
* CLDN18 (117678833): claudin-18 [K06087]
* CLDN2 (117679666): claudin-2 [K06087]
* CLDN15 (117679682): claudin-15 isoform X1 [K06087]
* 117670590: occludin-like [K06088]
* OCLN (117679333): occludin [K06088]
* HSPG2 (117656552): basement membrane-specific heparan sulfate proteoglycan core protein [K06255]
* CD9 (117678912): CD9 antigen [K06460]
* CD63 (117662851): CD63 antigen [K06497]
* 117674624: tetraspanin-6-like [K06497]
* CD81 (117665235): CD81 antigen [K06508]
* CD68 (117659136): macrosialin [K06528]
* LAMP1 (117666434): lysosome-associated membrane glycoprotein 1 [K06528]
* LAMP2 (117670611): lysosome-associated membrane glycoprotein 2 isoform X1 [K06528]
* EPCAM (117671537): epithelial cell adhesion molecule [K06737]
* TSG101 (117665260): tumor susceptibility gene 101 protein isoform X1 [K12183]
* CHMP4B (117663681): charged multivesicular body protein 4b [K12194]
* VPS4A (117671060): vacuolar protein sorting-associated protein 4A [K12196]
* VPS4B (117674758): vacuolar protein sorting-associated protein 4B [K12196]
* CHMP1A (117671045): charged multivesicular body protein 1a isoform X1 [K12197]
* CHMP1B (117675910): charged multivesicular body protein 1b [K12197]
* 117656158: programmed cell death 6-interacting protein isoform X2 [K12200]
* PDCD6IP (132710261): programmed cell death 6-interacting protein isoform X1 [K12200]
* LDLR (117677541): low-density lipoprotein receptor isoform X1 [K12473]
* SCARB1 (117677888): scavenger receptor class B member 1 isoform X1 [K13885]
* CHMP7 (117676974): charged multivesicular body protein 7 isoform X1 [K15053]
* 132709895: charged multivesicular body protein 7-like isoform X1 [K15053]
* IST1 (117671082): vacuolar protein sorting-associated protein IST1 [K19476]
* TGOLN2 (117677060): trans-Golgi network integral membrane protein 2 [K27870]
